Organism: Gibbsiella quercinecans. Proteins placed by automatic annotation (unreviewed entries).

Member: glucose-1-phosphate adenylyltransferase (EC 2.7.7.27). Genes: glgC (AWC35_12560, A0A250B1G3)
  alpha-D-glucose 1-phosphate + ATP + H(+) = ADP-alpha-D-glucose + diphosphate [RHEA:12120]
Member: starch synthase (EC 2.4.1.21). Genes: glgA (AWC35_12555, A0A250B2B5)
  [(1->4)-alpha-D-glucosyl](n) + ADP-alpha-D-glucose = [(1->4)-alpha-D-glucosyl](n+1) + ADP + H(+) [RHEA:18189]
Other members. Genes: glgB (AWC35_12570, A0A250B1Y5)

Pathway: glycogen biosynthesis (glycan biosynthesis) in Gibbsiella quercinecans.
